Lysine degradation - Paenibacillus tianjinensis
KEGG pathway ptj00310
Organism: Paenibacillus tianjinensis (Prokaryotes > Bacteria > Bacilli > Paenibacillus)
Derived from the reference map by orthology, which does not show that the pathway is active here.
Class: Metabolism > Amino acid metabolism

[Reactions]
L-Lysine <=> D-Lysine (R00460, EC 5.1.1.10). Catalysed by amino-acid racemase: JRJ22_21035.
Enzyme N6-(dihydrolipoyl)lysine => Enzyme N6-(lipoyl)lysine. Enzyme N6-(dihydrolipoyl)lysine + NAD+ <=> Enzyme N6-(lipoyl)lysine + NADH + H+ (R07618, EC 1.8.1.4). Catalysed by dihydrolipoyl dehydrogenase: lpdA (JRJ22_14930), lpdA (JRJ22_20240).
4-Trimethylammoniobutanal => 4-Trimethylammoniobutanoate. 4-Trimethylammoniobutanal + NAD+ + H2O <=> 4-Trimethylammoniobutanoate + NADH + H+ (R03283, EC 1.2.1.3). Catalysed by aldehyde dehydrogenase (NAD+): JRJ22_27810.
